(R)-pantothenate biosynthesis in Chryseobacterium ureilyticum

Class: Cofactor biosynthesis. Proteins placed by automatic annotation (unreviewed entries).

Sub-pathway: (R)-pantoate from 3-methyl-2-oxobutanoate
Step 1 of 2: 3-methyl-2-oxobutanoate hydroxymethyltransferase (EC 2.1.2.11). Genes: panB (SAMN05421786_107126, A0A1N7Q356)
  (6R)-5,10-methylene-5,6,7,8-tetrahydrofolate + 3-methyl-2-oxobutanoate + H2O = 2-dehydropantoate + (6S)-5,6,7,8-tetrahydrofolate [RHEA:11824]
Step 2 of 2: 2-dehydropantoate 2-reductase (EC 1.1.1.169). Genes: SAMN05421786_104189 (A0A1N7NYI6)
  (R)-pantoate + NADP(+) = 2-dehydropantoate + NADPH + H(+) [RHEA:16233]

Sub-pathway: beta-alanine from L-aspartate
Step 1 of 1: aspartate 1-decarboxylase (EC 4.1.1.11). Genes: panD (SAMN05421786_102146, A0A1N7M064)
  L-aspartate + H(+) = beta-alanine + CO2 [RHEA:19497]

Sub-pathway: (R)-pantothenate from (R)-pantoate and beta-alanine
Step 1 of 1: pantoate--beta-alanine ligase (AMP-forming) (EC 6.3.2.1). Genes: panC (SAMN05421786_10620, A0A1N7PNZ0)
  (R)-pantoate + beta-alanine + ATP = (R)-pantothenate + AMP + diphosphate + H(+) [RHEA:10912]
